Pathway: Tryptophan metabolism - Streptomyces bungoensis E-12
KEGG pathway sbun00380
Organism: Streptomyces bungoensis E-12
The steps and any description are KEGG's general ones. This genome's genes are matched to them by orthology.
Only part of this genome's gene assignments is listed here.
Class: Metabolism > Amino acid metabolism

Reactions:
* 3-Hydroxyanthranilate => Cinnavalininate. 2 3-Hydroxyanthranilate + 4 Oxygen <=> Cinnavalininate + 2 Superoxide + 2 Hydrogen peroxide + 2 H+ (R02670, EC 1.11.1.21). Catalysed by catalase-peroxidase: katG (ACETH9_68580).
* 2-Oxoadipate => Glutaryl-CoA. 2-Oxoadipate + CoA + NAD+ <=> Glutaryl-CoA + CO2 + NADH + H+ (R01933, EC 1.2.1.-). Catalysed by dihydrolipoyl dehydrogenase: lpdA (ACETH9_19800).
